Phytohormone action > salicylic acid
Marchantia polymorpha, MapMan bin assignment (MapMan store resource 538)

Identifier: 11.8
Parent bin: Phytohormone action
Child terms with annotated genes: Phytohormone action > salicylic acid > biosynthesis (1); Phytohormone action > salicylic acid > transport (1)

Phytohormone action > salicylic acid > biosynthesis (1):
mapoly0195s0004

Phytohormone action > salicylic acid > transport (1):
mapoly0005s0170
